Glutamate biosynthesis IV

Organism: Papaver somniferum
Source: Plant Reactome R-PSO-1119535; GO: L-glutamate biosynthetic process (GO:0097054)

Inferred computationally, by protein orthology, from the curated rice pathway; names of forms and residue numbers follow that pathway's proteins.

Part of: Amino acid biosynthesis

Steps:

(1) glutamate synthesis (NADH dependent) plastidic
Inputs: NADH + H+ + L-Gln + 2OG
Outputs: NAD+ + 2 L-Glu
Compartment: plastid stroma
Enzyme or catalyst: glutamate synthase (NADH), glutamate synthase (NADH) activity (EC 1.4.1.14)
Where:
  L-Gln = L-glutamine zwitterion
  2OG = 2-oxoglutarate(2-)
  L-Glu = L-glutamate(1-)
  glutamate synthase (NADH) = any of Homologues of glutamate synthase 1 (NADH) (LOC_OS01G48960), Homologues of glutamate synthase 2 (NADH) (LOC_Os05g48200)
  Homologues of glutamate synthase 1 (NADH) (LOC_OS01G48960) = any of LOC113299164, LOC113358466
  Homologues of glutamate synthase 2 (NADH) (LOC_Os05g48200) = any of LOC113299164, LOC113358466
Follows, from another pathway: Formation of L-Gln from L-Glu in cytosol (in Glutamine biosynthesis I)

Genes (2): LOC113299164, LOC113358466